Organism: Maribacter vaceletii. Proteins placed by automatic annotation (unreviewed entries).

Sub-pathway: glycine from L-serine
Step 1 of 1: glycine hydroxymethyltransferase (EC 2.1.2.1). Genes: glyA (CLV91_2084, A0A495E981)
  (6R)-5,10-methylene-5,6,7,8-tetrahydrofolate + glycine + H2O = (6S)-5,6,7,8-tetrahydrofolate + L-serine [RHEA:15481]

Pathway: glycine biosynthesis (amino-acid biosynthesis) in Maribacter vaceletii.
